Selenocysteinyl-tRNA(Sec) biosynthesis in Phyllobacterium pellucidum

Class: Aminoacyl-tRNA biosynthesis. Proteins placed by automatic annotation (unreviewed entries).

Sub-pathway: L-seryl-tRNA(Sec) from L-serine and tRNA(Sec)
Step 1 of 1: serine--tRNA ligase (EC 6.1.1.11). Genes: serS (HQ945_08120, A0A849VMU3)
  tRNA(Ser) + L-serine + ATP = L-seryl-tRNA(Ser) + AMP + diphosphate + H(+) [RHEA:12292]
  tRNA(Sec) + L-serine + ATP = L-seryl-tRNA(Sec) + AMP + diphosphate + H(+) [RHEA:42580]

Sub-pathway: selenocysteinyl-tRNA(Sec) from L-seryl-tRNA(Sec) (bacterial route)
Step 1 of 1: L-seryl-tRNA(Sec) selenium transferase (EC 2.9.1.1). Genes: selA (HQ945_20925, A0A849VY24)
  L-seryl-tRNA(Sec) + selenophosphate + H(+) = L-selenocysteinyl-tRNA(Sec) + phosphate [RHEA:22728]
